Polyamine metabolism > spermidine biosynthesis > thermospermine synthase
Cardamine hirsuta, MapMan bin assignment (PLAZA 5.0)

Identifier: 8.2.4
Parent bin: Polyamine metabolism > spermidine biosynthesis

Genes assigned to this bin (1):
- CARHR193370
